Organism: Halothiobacillus neapolitanus c2. Proteins placed by automatic annotation (unreviewed entries).

Sub-pathway: L-ectoine from L-aspartate 4-semialdehyde
Step 1 of 3: diaminobutyrate--2-oxoglutarate transaminase (EC 2.6.1.76). Genes: Hneap_0195 (D0KWR1)
  L-2,4-diaminobutanoate + 2-oxoglutarate = L-aspartate 4-semialdehyde + L-glutamate [RHEA:11160]
Step 2 of 3: diaminobutyrate acetyltransferase (EC 2.3.1.178). Genes: ectA (Hneap_0194, D0KWR0)
  L-2,4-diaminobutanoate + acetyl-CoA = (2S)-4-acetamido-2-aminobutanoate + CoA + H(+) [RHEA:16901]
Step 3 of 3: ectoine synthase (EC 4.2.1.108). Genes: ectC (Hneap_0196, D0KWR2)
  (2S)-4-acetamido-2-aminobutanoate = L-ectoine + H2O [RHEA:17281]

Pathway: ectoine biosynthesis (amine and polyamine biosynthesis) in Halothiobacillus neapolitanus c2.
